One subsystem of AGORA2 Lysinibacillus fusiformis ZC1, a genome-scale metabolic model of Lysinibacillus fusiformis ZC1, version 2.01: 14 reactions and 23 genes.
Reactions are grouped by the subsystem they have in other AGORA2 strains.

1. D-Arabinonate hydro-lyase
   D-Arabinonate ⇌ 2-Dehydro-3-deoxy-D-xylonate + H2O  (cytoplasm)
   Genes: WP_004228566.1 or BFZC1_RS10010

2. L-arabinitol:NADP oxidoreductase, EC 1.1.1.21
   L-arabinitol + NADP+ ⇌ L-arabinose + H+ + NADPH  (cytoplasm)
   Genes: BFZC1_RS11205 or BFZC1_RS15485 or BFZC1_RS17900

3. L-arabinose isomerase, EC 5.3.1.4
   L-arabinose ⇌ L-Ribulose  (cytoplasm)
   Genes: BFZC1_RS06690 or BFZC1_RS19785 or BFZC1_RS13130 or BFZC1_RS17745

4. 2-dehydro-L-gulonate reductase (NADPH)
   2-Dehydro-L-gulonate + H+ + NADPH ⇌ L-Idonate + NADP+  (cytoplasm)
   Genes: WP_004225075.1

5. D ribose aldose ketose isomerase
   D-ribose ⇌ D-ribulose  (cytoplasm)
   Genes: BFZC1_RS06205

6. L-Galactono-1,4-lactone:oxygen 3-oxidoreductase
   L-Galactono-1,4-lactone + O2 ⇌ L-ascorbate + Hydrogen peroxide + H+  (cytoplasm)
   Genes: WP_009373464.1 or WP_004224444.1

7. D-Galactono-1,4-lactone hydroxyacylhydrolase
   gamma-D-Galactonolactone + H2O ⇌ D-Galactonate + H+  (cytoplasm)
   Genes: WP_004229178.1

8. ATP:D-galacturonate 1-phosphotransferase
   ATP + D-Galacturonate ⇌ ADP + D-Galacturonate 1-phosphate  (cytoplasm)
   Genes: BFZC1_RS17970 or WP_004226858.1

9. ATP:D-ribulose-5-phosphate 1-phosphotransferase, EC 2.7.1.19
   ATP + D-ribulose 5-phosphate(2-) ⇌ ADP + H+ + D-Ribulose 1,5-bisphosphate  (cytoplasm)
   Genes: WP_004231710.1

10. L-ribulose-5-phosphate 3-epimerase
   L-Ribulose 5-phosphate ⇌ L-Xylulose 5-phosphate  (cytoplasm)
   Genes: 714961.3.1540_38.peg

11. UDP galactose:undecaprenyl-phosphate galactose phosphotransferase
   Undecaprenyl phosphate + UDP-D-galactose(2-) ⇌ alpha-D-Galactosyl-diphosphoundecaprenol + UMP  (cytoplasm)
   Genes: BFZC1_RS09245

12. UDPglucoseNAD+ oxidoreductase, EC 1.1.1.22
   H2O + 2 NAD+ + UDPglucose ⇌ 3 H+ + 2 NADH + UDP-D-glucuronate  (cytoplasm)

13. UDPglucuronate 4-epimerase
   UDP-D-glucuronate ⇌ UDPgalacturonate  (cytoplasm)
   Genes: WP_004231207.1 or BFZC1_RS16410

14. xylose isomerase, EC 5.3.1.5
   aldehydo-D-xylose ⇌ D-xylulose  (cytoplasm)
   Genes: WP_004232271.1 or WP_004225480.1

Genes: WP_004228566.1, BFZC1_RS10010, BFZC1_RS11205, BFZC1_RS15485, BFZC1_RS17900, BFZC1_RS06690, BFZC1_RS19785, BFZC1_RS13130, BFZC1_RS17745, WP_004225075.1, BFZC1_RS06205, WP_009373464.1, WP_004224444.1, WP_004229178.1, BFZC1_RS17970, WP_004226858.1, WP_004231710.1, 714961.3.1540_38.peg, BFZC1_RS09245, WP_004231207.1, BFZC1_RS16410, WP_004232271.1, WP_004225480.1

Subsystem: Pentose and glucuronate interconversions